S-adenosyl-L-methionine biosynthesis in Nocardia yunnanensis

Class: Amino-acid biosynthesis. Proteins placed by automatic annotation (unreviewed entries).

Sub-pathway: S-adenosyl-L-methionine from L-methionine
Step 1 of 1: methionine adenosyltransferase (EC 2.5.1.6). Genes: metK (D7D52_11880, A0A386ZBH1)
  L-methionine + ATP + H2O = S-adenosyl-L-methionine + phosphate + diphosphate [RHEA:21080]
